753.27 (emmamglass/PATHGENN): Fatty acid biosynthesis
Organism: Pasteurella canis
40 reactions and 13 genes.
The model file names no subsystems; reactions are grouped by the subsystem or pathway that their identifiers have in BiGG, VMH, KEGG or MetaCyc, so a group may be only a fragment of its pathway.
Gene identifiers with a prefix, such as pmv:PMCN06_0505, appear to be sequence matches in KEGG and can belong to other species.

1. C-acyltransferase(decarboxylating, oxoacyl- and enoyl-reducing) (rxn31275_c), EC 1.3.1.9, 2.3.1.86
   Myristoyl-ACP + NAD ⇌ (2E)-Tetradecenoyl-[acp] + NADH + 2 H+  (cytosol)
   Genes: pdag:4362423_01168

2. C-acyltransferase(decarboxylating, oxoacyl- and enoyl-reducing and (rxn30116_c), EC 1.3.1.10, 2.3.1.85
   NADP + Myristoyl-ACP ⇌ NADPH + 2 H+ + (2E)-Tetradecenoyl-[acp]  (cytosol)
   Genes: pdag:4362423_01168

3. Fatty-Acid Synthase (rxn31326_c), EC 2.3.1.85, 2.3.1.86, 4.2.1.59
   HMA ⇌ H2O + (2E)-Tetradecenoyl-[acp]  (cytosol)
   Genes: pmv:PMCN06_0505 or pdag:4362423_01393

4. Acyl-Coenzyme A Ligase (rxn37337_c), EC 6.2.1.3
   Palmitate + ATP + CoA → Palmitoyl-CoA + PPi + AMP + H+  (cytosol)
   Genes: pmu:PM0925 or bgm:CAL15_20670 or pdag:4362423_00697

5. Fatty-Acid Synthase (rxn31323_c), EC 2.3.1.85, 2.3.1.86, 4.2.1.58
   (R)-3-Hydroxyoctanoyl-[acyl-carrier protein] ⇌ H2O + (2E)-Octenoyl-[acp]  (cytosol)
   Genes: pmv:PMCN06_0505 or pdag:4362423_01393

6. Enoyl-[Acyl-Carrier-Protein] Reductase (Nadph) (N-C8:0) (rxn34718_c), EC 1.3.1.10, 1.3.1.39, 2.3.1.85
   (2E)-Octenoyl-[acp] + NADPH + H+ ⇌ Octanoyl-ACP + NADP  (cytosol)
   Genes: pdag:4362423_01168

7. Trans Oct-2-Enoyl-[Acp] Reductase (rxn25746_c), EC 1.3.1.9, 2.3.1.86
   NAD + Octanoyl-ACP ⇌ NADH + H+ + (2E)-Octenoyl-[acp]  (cytosol)
   Genes: pdag:4362423_01168

8. 3-oxo-decanoyl-[acyl-carrier protein] synthase (rxn38486_c), EC 2.3.1.179, 2.3.1.180, 2.3.1.41
   Octanoyl-ACP + Malonyl-acyl-carrierprotein- ⇌ CO2 + 3-oxodecanoyl-acp + ACP  (cytosol)
   Genes: pmu:PM0339

9. (3R)-3-Hydroxydecanoyl-[acyl-carrier-protein]:NADP+ oxidoreductase (rxn31255_c), EC 1.1.1.100, 2.3.1.85, 2.3.1.86
   NADP + (R)-3-Hydroxydecanoyl-[acyl-carrier protein] ⇌ 3-oxodecanoyl-acp + NADPH + H+  (cytosol)
   Genes: pmv:PMCN06_1455

10. FabD (rxn30156_c), EC 2.3.1.39, 2.3.1.85, 2.3.1.86
   H+ + Malonyl-CoA + ACP ⇌ Malonyl-acyl-carrierprotein- + CoA  (cytosol)
   Genes: pdag:4362423_00073

11. 3-oxo-hexanoyl-[acyl-carrier protein] synthase (rxn38482_c), EC 2.3.1.179, 2.3.1.180, 2.3.1.41
   Butyryl-ACP + Malonyl-acyl-carrierprotein- ⇌ CO2 + 3-Oxohexanoyl-[acp] + ACP  (cytosol)
   Genes: pmu:PM0339

12. 3-Hydroxyhexanoyl-[Acyl-Carrier Protein] Reductase (rxn38484_c), EC 1.1.1.100, 2.3.1.85, 2.3.1.86
   NADP + D-3-Hydroxyhexanoyl-[acp] ⇌ 3-Oxohexanoyl-[acp] + NADPH  (cytosol)
   Genes: pmv:PMCN06_1455

13. 3-oxoacyl-[acyl-carrier-protein] synthase (rxn31276_c), EC 2.3.1.179, 2.3.1.180, 2.3.1.41
   Myristoyl-ACP + Malonyl-acyl-carrierprotein- ⇌ CO2 + 3-oxohexadecanoyl-acp + ACP  (cytosol)
   Genes: pmu:PM0339

14. (3R)-3-Hydroxypalmitoyl-[acyl-carrier-protein]:NADP+ oxidoreductase (rxn31257_c), EC 1.1.1.100, 2.3.1.85, 2.3.1.86
   NADP + 2 H+ + R-3-hydroxypalmitoyl-acyl-carrierprotein- ⇌ 3-oxohexadecanoyl-acp + NADPH  (cytosol)
   Genes: pmv:PMCN06_1455

15. Beta-Ketoacyl-Acp Synthetase (rxn38490_c), EC 2.3.1.179, 2.3.1.180, 2.3.1.41
   Dodecanoyl-ACP + Malonyl-acyl-carrierprotein- ⇌ CO2 + 3-oxotetradecanoyl-acp + ACP  (cytosol)
   Genes: pmu:PM0339

16. 3-Oxo-Meristoyl-[Acyl-Carrier Protein] Reductase (rxn38492_c), EC 1.1.1.100, 2.3.1.85, 2.3.1.86
   NADP + HMA ⇌ 3-oxotetradecanoyl-acp + NADPH  (cytosol)
   Genes: pmv:PMCN06_1455

17. 3-oxo-octanoyl-[acyl-carrier protein] synthase (rxn38485_c), EC 2.3.1.179, 2.3.1.180, 2.3.1.41
   H+ + Hexanoyl-ACP + Malonyl-acyl-carrierprotein- ⇌ CO2 + 3-oxooctanoyl-acp + ACP  (cytosol)
   Genes: pmu:PM0339

18. (3R)-3-Hydroxyoctanoyl-[acyl-carrier-protein]:NADP+ oxidoreductase (rxn31256_c), EC 1.1.1.100, 2.3.1.85, 2.3.1.86
   NADP + (R)-3-Hydroxyoctanoyl-[acyl-carrier protein] ⇌ 3-oxooctanoyl-acp + NADPH + H+  (cytosol)
   Genes: pmv:PMCN06_1455

19. Acetoacetyl-[Acyl-Carrier Protein] Synthase (rxn37965_c), EC 2.3.1.179, 2.3.1.180, 2.3.1.41
   Acetyl-ACP + Malonyl-acyl-carrierprotein- ⇌ CO2 + Acetoacetyl-ACP + ACP  (cytosol)
   Genes: pmu:PM0339

20. (3R)-3-Hydroxybutanoyl-[acyl-carrier protein]:NADP+ oxidoreductase (rxn31254_c), EC 1.1.1.100, 2.3.1.85, 2.3.1.86
   NADP + (R)-3-Hydroxybutanoyl-[acyl-carrier protein] ⇌ Acetoacetyl-ACP + NADPH  (cytosol)
   Genes: pmv:PMCN06_1455

21. 3-oxo-dodecanoyl-[acyl-carrier protein] synthase (rxn38487_c), EC 2.3.1.179, 2.3.1.180, 2.3.1.41
   Decanoyl-ACP + Malonyl-acyl-carrierprotein- ⇌ CO2 + 3-oxododecanoyl-acp + ACP  (cytosol)
   Genes: pmu:PM0339

22. 3-Oxo-Dodecanoyl-[Acyl-Carrier Protein] Reductase (rxn38489_c), EC 1.1.1.100, 2.3.1.85, 2.3.1.86
   NADP + D-3-Hydroxydodecanoyl-[acp] ⇌ 3-oxododecanoyl-acp + NADPH  (cytosol)
   Genes: pmv:PMCN06_1455

23. 3-Oxoacyl-[Acyl-Carrier-Protein] Synthase Homolog (rxn30096_c), EC 2.3.1.-, 2.3.1.179, 2.3.1.41
   H+ + hexadecanoyl-acp + Malonyl-acyl-carrierprotein- ⇌ 3-Oxostearoyl-[acp] + CO2 + ACP  (cytosol)
   Genes: pmu:PM0339

24. Fatty-Acid Synthase (rxn31322_c), EC 2.3.1.85, 2.3.1.86, 4.2.1.58
   D-3-Hydroxyhexanoyl-[acp] ⇌ H2O + (2E)-Hexenoyl-[acp]  (cytosol)
   Genes: pmv:PMCN06_0505 or pdag:4362423_01393

25. Enoyl-[Acyl-Carrier-Protein] Reductase (Nadph) (N-C6:0) (rxn34717_c), EC 1.3.1.10, 1.3.1.39, 2.3.1.85
   (2E)-Hexenoyl-[acp] + NADPH + H+ ⇌ Hexanoyl-ACP + NADP  (cytosol)
   Genes: pdag:4362423_01168

26. Trans Hex-2-Enoyl-[Acp]-Reductase (rxn25745_c), EC 1.3.1.9, 2.3.1.86
   NAD + Hexanoyl-ACP ⇌ NADH + H+ + (2E)-Hexenoyl-[acp]  (cytosol)
   Genes: pdag:4362423_01168

27. Fatty-Acid Synthase (rxn31324_c), EC 2.3.1.85, 2.3.1.86, 4.2.1.58
   (R)-3-Hydroxydecanoyl-[acyl-carrier protein] ⇌ H2O + H+ + (2E)-Decenoyl-[acp]  (cytosol)
   Genes: pmv:PMCN06_0505 or pdag:4362423_01393

28. 2enoyl-acp reductase (c10:0) (rxn31272_c), EC 1.3.1.9, 2.3.1.86
   Decanoyl-ACP + NAD ⇌ (2E)-Decenoyl-[acp] + NADH + 2 H+  (cytosol)
   Genes: pdag:4362423_01168

29. Enoyl-[Acyl-Carrier-Protein] Reductase (Nadph) (N-C10:0) (rxn34709_c), EC 1.3.1.10, 2.3.1.85
   NADPH + 2 H+ + (2E)-Decenoyl-[acp] ⇌ NADP + Decanoyl-ACP  (cytosol)
   Genes: pdag:4362423_01168

30. decenoyl-[acyl-carrier-protein] delta2-trans-delta3-cis-isomerase (rxn07455_c), EC 5.3.3.14
   (2E)-Decenoyl-[acp] ⇌ cis-3-Decenoyl-[acyl-carrier protein]  (cytosol)
   Genes: pmv:PMCN06_0505

31. Crotonoyl-[Acyl-Carrier-Protein] Hydratase (rxn31321_c), EC 4.2.1.58
   (R)-3-Hydroxybutanoyl-[acyl-carrier protein] ⇌ H2O + But-2-enoyl-[acyl-carrier protein]  (cytosol)
   Genes: pmv:PMCN06_0505 or pdag:4362423_01393

32. 2enoyl-acp reductase (c4:0) (rxn31253_c), EC 1.3.1.9, 2.3.1.86
   Butyryl-ACP + NAD ⇌ But-2-enoyl-[acyl-carrier protein] + NADH + 2 H+  (cytosol)
   Genes: pdag:4362423_01168

33. Enoyl-[Acyl-Carrier-Protein] Reductase (Nadph) (N-C4:0) (rxn34716_c), EC 1.3.1.10
   NADPH + 2 H+ + But-2-enoyl-[acyl-carrier protein] ⇌ NADP + Butyryl-ACP  (cytosol)
   Genes: pdag:4362423_01168

34. Fatty-Acid Synthase (rxn31325_c), EC 2.3.1.85, 2.3.1.86, 4.2.1.58
   D-3-Hydroxydodecanoyl-[acp] ⇌ H2O + (2E)-Dodecenoyl-[acp]  (cytosol)
   Genes: pmv:PMCN06_0505 or pdag:4362423_01393

35. Trans Dodec-2-Enoyl-[Acp] Reductase (rxn25749_c), EC 1.3.1.9, 2.3.1.86
   Dodecanoyl-ACP + NAD ⇌ (2E)-Dodecenoyl-[acp] + NADH + 2 H+  (cytosol)
   Genes: pdag:4362423_01168

36. Enoyl-[Acyl-Carrier-Protein] Reductase (Nadph) (N-C12:0) (rxn34710_c), EC 1.3.1.10, 1.3.1.39, 2.3.1.85
   NADPH + 2 H+ + (2E)-Dodecenoyl-[acp] ⇌ NADP + Dodecanoyl-ACP  (cytosol)
   Genes: pdag:4362423_01168

37. Fatty-Acid Synthase (rxn31327_c), EC 2.3.1.85, 2.3.1.86, 4.2.1.61
   R-3-hydroxypalmitoyl-acyl-carrierprotein- + 2 H+ ⇌ H2O + (2E)-Hexadecenoyl-[acp]  (cytosol)
   Genes: pmv:PMCN06_0505 or pdag:4362423_01393

38. Hexadecanoyl-[Acyl-Carrier Protein:Malonyl-Coa (rxn31887_c), EC 1.3.1.10, 2.3.1.85
   (2E)-Hexadecenoyl-[acp] + NADPH + H+ ⇌ hexadecanoyl-acp + NADP  (cytosol)
   Genes: pdag:4362423_01168

39. 2enoyl-acp reductase (c16:0) (rxn31277_c), EC 1.3.1.9, 2.3.1.86
   NAD + hexadecanoyl-acp ⇌ NADH + H+ + (2E)-Hexadecenoyl-[acp]  (cytosol)
   Genes: pdag:4362423_01168

40. ACCOACr (rxn38011_c), EC 6.4.1.2
   ATP + Acetyl-CoA + H2CO3 → Malonyl-CoA + ADP + Phosphate + H+  (cytosol)
   Genes: pmu:PM0636 or pul:NT08PM_0129 or pdag:4362423_00889 or pmu:PM1092

Genes: pdag:4362423_01168, pmu:PM0925, bgm:CAL15_20670, pdag:4362423_00697, pmv:PMCN06_0505, pdag:4362423_01393, pmv:PMCN06_1455, pmu:PM0636, pul:NT08PM_0129, pdag:4362423_00889, pmu:PM1092, pdag:4362423_00073, pmu:PM0339